Glutathione biosynthesis in Candidatus Accumulibacter phosphatis

Class: Sulfur metabolism. Proteins placed by automatic annotation (unreviewed entries).

Sub-pathway: glutathione from L-cysteine and L-glutamate
Step 2 of 2: glutathione synthase (EC 6.3.2.3). Genes: gshB (ACCUM_2604, A0A5S4EQZ0)
  gamma-L-glutamyl-L-cysteine + glycine + ATP = glutathione + ADP + phosphate + H(+) [RHEA:13557]
